FMN biosynthesis in Neisseria bacilliformis ATCC BAA-1200

Class: Cofactor biosynthesis. Proteins placed by automatic annotation (unreviewed entries).

Sub-pathway: FMN from riboflavin (ATP route)
Step 1 of 1: riboflavin kinase (EC 2.7.1.26); FAD synthase (EC 2.7.7.2). Genes: ribF (HMPREF9123_0572, F2B9X3)
  riboflavin + ATP = FMN + ADP + H(+) [RHEA:14357]
  FMN + ATP + H(+) = FAD + diphosphate [RHEA:17237]
